Cell cycle organisation > mitosis and meiosis > meiotic recombination > meiotic crossover > class I interference-sensitive crossover pathway > double Holliday junction resolving protein (MLH3)
Utricularia gibba, MapMan bin assignment (PLAZA 5.0)

Identifier: 13.3.5.5.1.6
Parent bin: Cell cycle organisation > mitosis and meiosis > meiotic recombination > meiotic crossover > class I interference-sensitive crossover pathway

Genes assigned to this bin (1):
- unitig_747.g21784
